XMP biosynthesis via salvage pathway in Trichococcus pasteurii

Class: Purine metabolism. Proteins placed by automatic annotation (unreviewed entries).

Sub-pathway: XMP from xanthine
Step 1 of 1: xanthine phosphoribosyltransferase (EC 2.4.2.22). Genes: xpt (TPAS_576, A0A1W1IDQ4)
  XMP + diphosphate = xanthine + 5-phospho-alpha-D-ribose 1-diphosphate [RHEA:10800]
